Cyanoamino acid metabolism in Sutterella megalosphaeroides
Subsystem of 2259134.3 (emmamglass/Bacterial_Pathogens_GENRE_Database), a genome-scale metabolic model of Sutterella megalosphaeroides. It holds 5 reactions and 3 genes.
The model file names no subsystems; reactions are grouped by the subsystem or pathway that their identifiers have in BiGG, VMH, KEGG or MetaCyc, so a group may be only a fragment of its pathway.
The model names genes by KEGG entries, such as dar:Daro_3329. These are probably homologs, not this organism's own genes.

- alpha-Aminopropiononitrile + 2 H2O + H+ <=> NH3 + D-Alanine in the cytosol. alpha-Aminopropiononitrile aminohydrolase (EC 3.5.5.1), encoded by dar:Daro_3329.
- 4-Amino-4-cyanobutanoic acid + 2 H2O <=> NH3 + D-Glutamate in the cytosol. gamma-Amino-gamma-cyanobutanoate aminohydrolase (EC 3.5.5.1), encoded by dar:Daro_3329.
- H2O + (R)-Prunasin <=> Mandelonitrile + ALPHA-D-GLUCOSE in the cytosol. (R)-Prunasin beta-D-glucohydrolase (EC 3.2.1.118), encoded by mfol:DXT68_14260.
- (R)-Prunasin + ALPHA-D-GLUCOSE <=> (R)-Amygdalin + H2O in the cytosol. amygdalin beta-glucosidase (EC 3.2.1.117), encoded by mfol:DXT68_14260.
- L-3-Cyanoalanine + L-Glutamate <=> gamma-Glutamyl-beta-cyanoalanine + H2O in the cytosol. (5-Glutamyl)-peptide:amino-acid 5-glutamyltransferase (EC 2.3.2.2), encoded by sutt:SUTMEG_06500.

Genes: dar:Daro_3329, mfol:DXT68_14260, sutt:SUTMEG_06500